Vitamin digestion and absorption - Quercus lobata (valley oak)
KEGG pathway qlo04977
Organism: Quercus lobata (valley oak) (Eukaryotes > Plants > Eudicots > Beech family)
Derived from the reference map by orthology, which does not show that the pathway is active here.
Only part of this genome's gene assignments is listed here.
Class: Organismal Systems > Digestive system

## Genes
* 115953169: LMBR1 domain-containing protein 1 [K14617]
